Glycerol degradation via glycerol kinase pathway in Phaeodactylum tricornutum CCAP 1055/1

Class: Polyol metabolism. Proteins placed by automatic annotation (unreviewed entries).

Sub-pathway: sn-glycerol 3-phosphate from glycerol
Step 1 of 1: glycerol kinase (EC 2.7.1.30). Genes: PHATR_50770 (B5Y5A4)
  glycerol + ATP = sn-glycerol 3-phosphate + ADP + H(+) [RHEA:21644]
